Thiamine metabolism - Corynebacterium choanae
KEGG pathway ccho00730
Organism: Corynebacterium choanae (Prokaryotes > Bacteria > Actinomycetota > Corynebacterium)
Projected from a reference pathway through KEGG orthologs, so not all of it need apply to this organism.
Class: Metabolism > Metabolism of cofactors and vitamins

[Thiamine salvage pathway, HMP/HET => TMP (module M00899, complete in this genome)]
Step 1: 5-(2-Hydroxyethyl)-4-methylthiazole => 4-Methyl-5-(2-phosphooxyethyl)thiazole. ATP + 5-(2-Hydroxyethyl)-4-methylthiazole <=> ADP + 4-Methyl-5-(2-phosphooxyethyl)thiazole (R04448, EC 2.7.1.50). Catalysed by hydroxyethylthiazole kinase: thiM (CCHOA_05605).
Step 2: New starting compound: 4-Amino-5-hydroxymethyl-2-methylpyrimidine => 4-Amino-2-methyl-5-(phosphooxymethyl)pyrimidine. ATP + 4-Amino-5-hydroxymethyl-2-methylpyrimidine <=> ADP + 4-Amino-2-methyl-5-(phosphooxymethyl)pyrimidine (R03471, EC 2.7.1.49). Catalysed by hydroxymethylpyrimidine/phosphomethylpyrimidine kinase: thiD (CCHOA_05595).
Step 3: 4-Amino-2-methyl-5-(phosphooxymethyl)pyrimidine => 4-Amino-5-hydroxymethyl-2-methylpyrimidine diphosphate. ATP + 4-Amino-2-methyl-5-(phosphooxymethyl)pyrimidine <=> ADP + 4-Amino-5-hydroxymethyl-2-methylpyrimidine diphosphate (R04509, EC 2.7.4.7). Catalysed by hydroxymethylpyrimidine/phosphomethylpyrimidine kinase: thiD.
Step 4: 4-Amino-5-hydroxymethyl-2-methylpyrimidine diphosphate + 4-Methyl-5-(2-phosphooxyethyl)thiazole => Thiamin monophosphate. 4-Amino-5-hydroxymethyl-2-methylpyrimidine diphosphate + 4-Methyl-5-(2-phosphooxyethyl)thiazole <=> Diphosphate + Thiamin monophosphate (R03223, EC 2.5.1.3). Catalysed by thiamine-phosphate pyrophosphorylase: thiE (CCHOA_05600).

[Thiamine biosynthesis, archaea, AIR (+ NAD+) => TMP/TPP (module M00896, partly present)]
Step 1: Glycine + NAD+ => ADP-5-ethyl-4-methylthiazole-2-carboxylate. Reaction R12026. No gene is listed for this step.
Step 2: ADP-5-ethyl-4-methylthiazole-2-carboxylate => 2-(2-Carboxy-4-methylthiazol-5-yl)ethyl phosphate. Reaction R10711. No gene is listed for this step.
Step 3: New starting compound: Aminoimidazole ribotide => 4-Amino-2-methyl-5-(phosphooxymethyl)pyrimidine. Reaction R03472. No gene is listed for this step.
Step 4: 4-Amino-2-methyl-5-(phosphooxymethyl)pyrimidine => 4-Amino-5-hydroxymethyl-2-methylpyrimidine diphosphate. Reaction R04509 (thiD), as in step 3 of module M00899.
Step 5: 4-Amino-5-hydroxymethyl-2-methylpyrimidine diphosphate + 2-(2-Carboxy-4-methylthiazol-5-yl)ethyl phosphate => Thiamin monophosphate. 4-Amino-5-hydroxymethyl-2-methylpyrimidine diphosphate + 2-(2-Carboxy-4-methylthiazol-5-yl)ethyl phosphate <=> Thiamin monophosphate + Diphosphate + CO2 (R10712, EC 2.5.1.3). Catalysed by thiamine-phosphate pyrophosphorylase: thiE.
Step 6: Thiamin monophosphate => Thiamin diphosphate. ATP + Thiamin monophosphate <=> ADP + Thiamin diphosphate (R00617, EC 2.7.4.16). Catalysed by thiamine-monophosphate kinase: thiL (CCHOA_05020).

[Further reactions]
* Thiamin monophosphate => Thiamine. Thiamin monophosphate + H2O <=> Thiamine + Orthophosphate (R02135, EC 3.1.3.100). Catalysed by ribosome biogenesis GTPase / thiamine phosphate phosphatase: rsgA (CCHOA_02530).
* Thiamin diphosphate => Thiamin monophosphate. Thiamin diphosphate + H2O <=> Thiamin monophosphate + Orthophosphate (R00615, EC 3.6.1.-). Catalysed by ribosome biogenesis GTPase / thiamine phosphate phosphatase: rsgA.
* Thiamin diphosphate => Thiamin triphosphate. Thiamin diphosphate + ADP <=> Thiamin triphosphate + AMP (R11319, EC 2.7.4.3). Catalysed by adenylate kinase: adk (CCHOA_09545).
* D-Glyceraldehyde 3-phosphate + Pyruvate => 1-Deoxy-D-xylulose 5-phosphate. Pyruvate + D-Glyceraldehyde 3-phosphate <=> 1-Deoxy-D-xylulose 5-phosphate + CO2 (R05636, EC 2.2.1.7). Catalysed by 1-deoxy-D-xylulose-5-phosphate synthase: dxs (CCHOA_06665).
* [Enzyme]-cysteine + L-Cysteine => [Enzyme]-S-sulfanylcysteine. [Enzyme]-cysteine + L-Cysteine <=> [Enzyme]-S-sulfanylcysteine + L-Alanine (R07460, EC 2.8.1.7). Catalysed by cysteine desulfurase: iscS (CCHOA_04740).

[Modules complete in this genome]
* Thiamine salvage pathway, HMP/HET => TMP (M00899)
